MapMan bin: External stimuli response > salinity > SOS (Salt Overly Sensitive) signalling pathway > SOS3-SOS2 signalling > calcium-dependent regulatory protein (SCaBP8/CBL10)
Species: Aquilegia oxysepala
Database: MapMan bin assignment (PLAZA 5.0)
Identifier: 26.6.1.1.3
Parent bin: External stimuli response > salinity > SOS (Salt Overly Sensitive) signalling pathway > SOS3-SOS2 signalling

Genes assigned to this bin (1):
- Aqoxy6G01719
